Protein homeostasis > protein quality control > ribosome-associated chaperone activities > NAC chaperone heterodimer > subunit alpha
Anthoceros agrestis, MapMan bin assignment (PLAZA 5.0)

Identifier: 19.1.2.1.1
Parent bin: Protein homeostasis > protein quality control > ribosome-associated chaperone activities > NAC chaperone heterodimer

Genes assigned to this bin (1):
- AagrBONN_evm.TU.Sc2ySwM_228.2304
